L-leucine biosynthesis in Shimia aestuarii

Class: Amino-acid biosynthesis. Proteins placed by automatic annotation (unreviewed entries).

Sub-pathway: L-leucine from 3-methyl-2-oxobutanoate
Step 1 of 4: 2-isopropylmalate synthase (EC 2.3.3.13). Genes: leuA (SAMN04488042_101197, A0A1I4HPZ1)
  3-methyl-2-oxobutanoate + acetyl-CoA + H2O = (2S)-2-isopropylmalate + CoA + H(+) [RHEA:21524]
Step 2 of 4: 3-isopropylmalate dehydratase (EC 4.2.1.33). Genes: leuC (SAMN04488042_10347, A0A1I4MEW9), leuD (SAMN04488042_10346, A0A1I4MEZ9), leuC (SAMN04488042_103280, A0A1I4MW73), SAMN04488042_103281 (A0A1I4MWI8)
  (2R,3S)-3-isopropylmalate = (2S)-2-isopropylmalate [RHEA:32287]
Step 3 of 4: 3-isopropylmalate dehydrogenase (EC 1.1.1.85). Genes: leuB (SAMN04488042_10340, A0A1I4MEC4)
  (2R,3S)-3-isopropylmalate + NAD(+) = 4-methyl-2-oxopentanoate + CO2 + NADH [RHEA:32271]
Step 4 of 4: branched-chain-amino-acid transaminase (EC 2.6.1.42). Genes: ilvE (SAMN04488042_1011152, A0A1I4JS89)
  L-isoleucine + 2-oxoglutarate = (S)-3-methyl-2-oxopentanoate + L-glutamate [RHEA:24801]
  L-valine + 2-oxoglutarate = 3-methyl-2-oxobutanoate + L-glutamate [RHEA:24813]
  L-leucine + 2-oxoglutarate = 4-methyl-2-oxopentanoate + L-glutamate [RHEA:18321]
